Organism: Sulfurimonas autotrophica DSM 16294. Proteins placed by automatic annotation (unreviewed entries).

Other members. Genes: Saut_0712 (E0UQF9)

Pathway: tetrahydrofolate biosynthesis (cofactor biosynthesis) in Sulfurimonas autotrophica DSM 16294.
